IMP biosynthesis via salvage pathway in Scleropages formosus

Class: Purine metabolism. Proteins placed by automatic annotation (unreviewed entries).

Sub-pathway: IMP from AMP
Step 1 of 1: AMP deaminase (EC 3.5.4.6). Genes: AMPD3 (A0A8C9R0F7), ampd3 (A0A8C9RQA5), AMPD2 (A0A8C9RU62), ampd1 (A0A8C9SJK0)
  AMP + H2O + H(+) = IMP + NH4(+) [RHEA:14777]

Sub-pathway: IMP from hypoxanthine
Step 1 of 1: hypoxanthine phosphoribosyltransferase (EC 2.4.2.8). Genes: LOC114910911 (A0A8C9R8B9), LOC108934595 (A0A8C9RZM7), prtfdc1a (A0A8C9SP69)
  IMP + diphosphate = hypoxanthine + 5-phospho-alpha-D-ribose 1-diphosphate [RHEA:17973]
Step 1 of 1: hypoxanthine phosphoribosyltransferase (EC 2.4.2.8). Genes: HPRT1 (A0A8C9R8Y3), LOC108928991 (A0A8C9TGR9), LOC108934595 (A0A8C9V452)
  IMP + diphosphate = hypoxanthine + 5-phospho-alpha-D-ribose 1-diphosphate [RHEA:17973]
  GMP + diphosphate = guanine + 5-phospho-alpha-D-ribose 1-diphosphate [RHEA:25424]
Step 1 of 1: hypoxanthine phosphoribosyltransferase (EC 2.4.2.8). Genes: HPRT1 (A0A8C9RC19), LOC108928991 (A0A8C9TMH7)
  GMP + diphosphate = guanine + 5-phospho-alpha-D-ribose 1-diphosphate [RHEA:25424]
  IMP + diphosphate = hypoxanthine + 5-phospho-alpha-D-ribose 1-diphosphate [RHEA:17973]

Not placed at a step:
Other members. Genes: ampd1 (A0A8C9RCR5), AMPD2 (A0A8C9SWQ8)
